Riboflavin biosynthesis in Microbacterium enclense

Class: Cofactor biosynthesis. Proteins placed by automatic annotation (unreviewed entries).

Sub-pathway: 2-hydroxy-3-oxobutyl phosphate from D-ribulose 5-phosphate
Step 1 of 1: 3,4-dihydroxy-2-butanone-4-phosphate synthase (EC 4.1.99.12); GTP cyclohydrolase II (EC 3.5.4.25). Genes: ribA (SAMN05216418_0874, A0A1G6H0A9)
  D-ribulose 5-phosphate = (2S)-2-hydroxy-3-oxobutyl phosphate + formate + H(+) [RHEA:18457]
  GTP + 4 H2O = 2,5-diamino-6-hydroxy-4-(5-phosphoribosylamino)-pyrimidine + formate + 2 phosphate + 3 H(+) [RHEA:23704]

Sub-pathway: 5-amino-6-(D-ribitylamino)uracil from GTP
Step 2 of 4: diaminohydroxyphosphoribosylaminopyrimidine deaminase (EC 3.5.4.26); 5-amino-6-(5-phosphoribosylamino)uracil reductase (EC 1.1.1.193). Genes: SAMN05216418_0876 (A0A1G6H2H2)
  2,5-diamino-6-hydroxy-4-(5-phosphoribosylamino)-pyrimidine + H2O + H(+) = 5-amino-6-(5-phospho-D-ribosylamino)uracil + NH4(+) [RHEA:21868]
  5-amino-6-(5-phospho-D-ribitylamino)uracil + NADP(+) = 5-amino-6-(5-phospho-D-ribosylamino)uracil + NADPH + H(+) [RHEA:17845]

Sub-pathway: riboflavin from 2-hydroxy-3-oxobutyl phosphate and 5-amino-6-(D-ribitylamino)uracil
Step 1 of 2: 6,7-dimethyl-8-ribityllumazine synthase (EC 2.5.1.78). Genes: ribH (SAMN05216418_0873, A0A1G6GZY0)
  (2S)-2-hydroxy-3-oxobutyl phosphate + 5-amino-6-(D-ribitylamino)uracil = 6,7-dimethyl-8-(1-D-ribityl)lumazine + phosphate + 2 H2O + H(+) [RHEA:26152]
